# Fructilactobacillus sanfranciscensis PUR-C54-01

Carbohydrate-active enzymes of this genome, by CAZy family (locus or protein name [GenBank protein]).
Taxonomy ID: 1625
Lineage: cellular organisms; Bacteria; Bacillati; Bacillota; Bacilli; Lactobacillales; Lactobacillaceae; Fructilactobacillus
Glycoside Hydrolases (GH) in 9 proteins; GlycosylTransferases (GT) in 21 proteins; Carbohydrate-Binding Modules (CBM) in 3 proteins

GH13
  FSPURC5401_PUR-C54-01_00293 (MalL) (fragment) [CAN3497855.1]
  FSPURC5401_PUR-C54-01_00294 (fragment) [CAN3497856.1]
GH25
  FSPURC5401_PUR-C54-01_01108 [CAN3498679.1]
GH65
  FSPURC5401_PUR-C54-01_00728 (Malp_2) [CAN3498306.1]
  FSPURC5401_PUR-C54-01_00548 (Malp_1) [CAN3498127.1]
GH73
  FSPURC5401_PUR-C54-01_00652 [CAN3498231.1]
  FSPURC5401_PUR-C54-01_01257 [CAN3498803.1]
  FSPURC5401_PUR-C54-01_01285 [CAN3498831.1]
  FSPURC5401_PUR-C54-01_01084 (LytG) [CAN3498655.1]
GT1
  FSPURC5401_PUR-C54-01_00722 (fragment) [CAN3498300.1]
  FSPURC5401_PUR-C54-01_00721 (fragment) [CAN3498299.1]
GT2
  FSPURC5401_PUR-C54-01_01236 [CAN3498782.1]
  FSPURC5401_PUR-C54-01_01115 (YfdH) [CAN3498685.1]
  FSPURC5401_PUR-C54-01_01234 (Arnc_2) [CAN3498780.1]
  FSPURC5401_PUR-C54-01_00719 (Arnc_1) [CAN3498297.1]
GT4
  FSPURC5401_PUR-C54-01_01132 [CAN3498702.1]
  FSPURC5401_PUR-C54-01_00790 (fragment) [CAN3498365.1]
  FSPURC5401_PUR-C54-01_01237 (Rfab_3) [CAN3498783.1]
  FSPURC5401_PUR-C54-01_00716 (Rfab_1) [CAN3498294.1]
  FSPURC5401_PUR-C54-01_01133 (CpoA) [CAN3498703.1]
  FSPURC5401_PUR-C54-01_01235 (Rfab_2) [CAN3498781.1]
GT28
  FSPURC5401_PUR-C54-01_01180 (MurG) [CAN3498726.1]
GT32
  FSPURC5401_PUR-C54-01_00720 [CAN3498298.1]
GT51
  FSPURC5401_PUR-C54-01_00159 (PonA) [CAN3497723.1]
  FSPURC5401_PUR-C54-01_00275 (PbpF) [CAN3497838.1]
GT111
  FSPURC5401_PUR-C54-01_00791 [CAN3498366.1]
GT113
  FSPURC5401_PUR-C54-01_00714 (WbbI) [CAN3498292.1]
GT119
  FSPURC5401_PUR-C54-01_01214 (FtsW) [CAN3498760.1]
  FSPURC5401_PUR-C54-01_01330 (RodA) [CAN3498875.1]
GTnc
  FSPURC5401_PUR-C54-01_01233 [CAN3498779.1]
CBM50
  FSPURC5401_PUR-C54-01_00797 [CAN3498372.1]
  FSPURC5401_PUR-C54-01_00107 [CAN3497671.1]
  FSPURC5401_PUR-C54-01_01419 [CAN3498951.1]